# 11 > 3 > 1 > 1 > 6 > 2

Organism: Solanum tuberosum
Source: MapMan bin assignment (Mercator4 v7, UniTato)

Genes assigned to this bin (1):
- Soltu.DM.01G026020

Identifier: 11.3.1.1.6.2
Parent bin: 11 > 3 > 1 > 1 > 6
